AGORA2 Candidatus Soleaferrea massiliensis AP7: Citric acid cycle
Organism: Candidatus Soleaferrea massiliensis AP7
7 reactions and 9 genes.

1. aconitase (half-reaction A, Citrate hydro-lyase) (ACONTa), EC 4.2.1.3
   Citrate ⇌ cis-Aconitate + Water  (cytosol)
   Genes: unknown gene and BN348_RS04785

2. aconitase (half-reaction B, Isocitrate hydro-lyase) (ACONTb), EC 4.2.1.3
   cis-Aconitate + Water ⇌ Isocitrate  (cytosol)
   Genes: unknown gene and BN348_RS04785

3. fumarate reductase (FRD3), EC 1.3.99.1
   2-Demethylmenaquinol 8 + Fumarate → 2-Demethylmenaquinone 8 + Succinate  (cytosol)

4. fumarate reductase (FRD7), EC 1.3.99.1
   Fumarate + Ubiquinol-8 → Ubiquinone-8 + Succinate  (cytosol)

5. Fumarase (FUM), EC 4.2.1.2
   Fumarate + Water ⇌ L-malate  (cytosol)
   Genes: BN348_RS10245 or BN348_RS09130

6. Oxaloacetate synthase, reversible (OAASr), EC 2.3.3.1, 2.3.3.3, 4.1.3.7
   Citrate + Coenzyme A + proton ⇌ Acetyl-CoA + Water + Oxaloacetate  (cytosol)
   Genes: BN348_RS00875 or BN348_RS11805

7. 2-oxoglutarate synthase (rev) (OOR2r), EC 1.2.7.3
   Carbon dioxide + Reduced ferredoxin + Succinyl-CoA ⇌ 2-Oxoglutarate + Coenzyme A + Oxidized ferredoxin + proton  (cytosol)
   Genes: BN348_RS09960 or BN348_RS09950 or BN348_RS09955 or BN348_RS09965